Coenzyme A biosynthesis in Croceibacterium soli

Class: Cofactor biosynthesis. Proteins placed by automatic annotation (unreviewed entries).

Sub-pathway: CoA from (R)-pantothenate
Step 1 of 5: pantothenate kinase (EC 2.7.1.33). Genes: coaX (GRI75_12035, A0A6I4UX82)
  (R)-pantothenate + ATP = (R)-4'-phosphopantothenate + ADP + H(+) [RHEA:16373]
Step 3 of 5: phosphopantothenoylcysteine decarboxylase (EC 4.1.1.36); phosphopantothenate--cysteine ligase (CTP) (EC 6.3.2.5). Genes: coaBC (GRI75_02995, A0A6I4UTZ8)
  N-[(R)-4-phosphopantothenoyl]-L-cysteine + H(+) = (R)-4'-phosphopantetheine + CO2 [RHEA:16793]
  (R)-4'-phosphopantothenate + L-cysteine + CTP = N-[(R)-4-phosphopantothenoyl]-L-cysteine + CMP + diphosphate + H(+) [RHEA:19397]
Step 4 of 5: pantetheine-phosphate adenylyltransferase (EC 2.7.7.3). Genes: coaD (GRI75_03935, A0A6I4UTF9)
  (R)-4'-phosphopantetheine + ATP + H(+) = 3'-dephospho-CoA + diphosphate [RHEA:19801]
Step 5 of 5: dephospho-CoA kinase (EC 2.7.1.24). Genes: coaE (GRI75_00875, A0A6I4USR3)
  3'-dephospho-CoA + ATP = ADP + CoA + H(+) [RHEA:18245]
